Molybdopterin biosynthesis in Acinetobacter venetianus RAG-1 = CIP 110063

Class: Cofactor biosynthesis. Proteins placed by automatic annotation (unreviewed entries).

Member: molybdopterin synthase (EC 2.8.1.12). Genes: F959_01801 (N8ZYY9)
  2 [molybdopterin-synthase sulfur-carrier protein]-C-terminal-Gly-aminoethanethioate + cyclic pyranopterin phosphate + H2O = molybdopterin + 2 [molybdopterin-synthase sulfur-carrier protein]-C-terminal Gly-Gly + 2 H(+) [RHEA:26333]
Member: molybdopterin molybdotransferase (EC 2.10.1.1). Genes: F959_01803 (N8ZZR3)
  adenylyl-molybdopterin + molybdate = Mo-molybdopterin + AMP + H(+) [RHEA:35047]
Member: GTP 3',8-cyclase (EC 4.1.99.22). Genes: moaA (F959_01799, N8YJV7)
  GTP + AH2 + S-adenosyl-L-methionine = (8S)-3',8-cyclo-7,8-dihydroguanosine 5'-triphosphate + 5'-deoxyadenosine + L-methionine + A + H(+) [RHEA:49576]
Other members. Genes: F959_01802 (N8ZTA7)
